A KEGG organism pathway
Organism: Achromobacter insolitus (Prokaryotes > Bacteria > Betaproteobacteria > Achromobacter)
Projected from a reference pathway through KEGG orthologs, so not all of it need apply to this organism.

Reaction sequence 1
1) Nitrate => Nitrite. Nitrite + Acceptor + H2O <=> Nitrate + Reduced acceptor (R00798, EC 1.7.99.-). Catalysed by nitrate reductase / nitrite oxidoreductase, alpha subunit: BUW96_04895; nitrate reductase / nitrite oxidoreductase, beta subunit: BUW96_04900; assimilatory nitrate reductase catalytic subunit: BUW96_14440; nitrate reductase gamma subunit: BUW96_04910; nitrate reductase (cytochrome): BUW96_02555; nitrate reductase (cytochrome), electron transfer subunit: BUW96_02550. Alternatively: Nitrate + Hydroquinone <=> Nitrite + Quinone + H2O (R09497, EC 1.7.5.1). Catalysed by nitrate reductase / nitrite oxidoreductase, alpha subunit: BUW96_04895; nitrate reductase / nitrite oxidoreductase, beta subunit: BUW96_04900; nitrate reductase gamma subunit: BUW96_04910. Alternatively: 2 Ferrocytochrome + Nitrate <=> 2 Ferricytochrome + Nitrite + H2O (R03071, EC 1.9.6.1). Catalysed by nitrate reductase (cytochrome): BUW96_02555.
2) Nitrite => Ammonia. Ammonia + 3 NAD+ + 2 H2O <=> Nitrite + 3 NADH + 3 H+ (R00787, EC 1.7.1.15, 1.7.1.4). Catalysed by nitrite reductase (NADH) large subunit: BUW96_08925; nitrite reductase (NADH) small subunit: BUW96_08930; nitrite reductase [NAD(P)H] large subunit: BUW96_14445.

Further reactions
Nitric oxide => Nitrous oxide. 2 Nitric oxide + 2 Ferrocytochrome c + 2 H+ <=> Nitrous oxide + 2 Ferricytochrome c + H2O (R00294, EC 1.7.2.5). Catalysed by nitric oxide reductase subunit B: BUW96_02225.
Nitrite => Ammonia. Ammonia + 3 NADP+ + 2 H2O <=> Nitrite + 3 NADPH + 3 H+ (R00789, EC 1.7.1.4). Catalysed by nitrite reductase [NAD(P)H] large subunit: BUW96_14445.
Ammonia => L-Glutamine. ATP + L-Glutamate + Ammonia <=> ADP + Orthophosphate + L-Glutamine (R00253, EC 6.3.1.2). Catalysed by glutamine synthetase: BUW96_25565.
L-Glutamate <=> Ammonia. L-Glutamate + NAD+ + H2O <=> 2-Oxoglutarate + Ammonia + NADH + H+ (R00243, EC 1.4.1.3). Catalysed by glutamate dehydrogenase (NAD(P)+): BUW96_04345.
L-Glutamate <=> Ammonia. L-Glutamate + NADP+ + H2O <=> 2-Oxoglutarate + Ammonia + NADPH + H+ (R00248, EC 1.4.1.13, 1.4.1.3, 1.4.1.4). Catalysed by glutamate dehydrogenase (NAD(P)+): BUW96_04345; glutamate dehydrogenase (NADP+): BUW96_24140; glutamate synthase (NADPH) large chain: BUW96_26795; glutamate synthase (NADPH) small chain: gltD (BUW96_26790).
L-Glutamine => L-Glutamate. 2 L-Glutamate + NADP+ <=> L-Glutamine + 2-Oxoglutarate + NADPH + H+ (R00114, EC 1.4.1.13). Catalysed by glutamate synthase (NADPH) large chain: BUW96_26795; glutamate synthase (NADPH) small chain: gltD.
CO2 => HCO3-. HCO3- + H+ <=> CO2 + H2O (R10092, EC 4.2.1.1). Catalysed by carbonic anhydrase: BUW96_04925, BUW96_08450, BUW96_28300.
2-Nitropropane => Nitrite. Ethylnitronate + Oxygen + Reduced FMN <=> Acetaldehyde + Nitrite + FMN + H2O (R00025, EC 1.13.12.16). Catalysed by nitronate monooxygenase: BUW96_04655, BUW96_12475, BUW96_26765, BUW96_21240, BUW96_27790.
Formamide => Ammonia + Formate. Formamide + H2O <=> Formate + Ammonia (R00524, EC 3.5.1.49). Catalysed by formamidase: BUW96_10445.
Nitrile => Ammonia. Nitrile + 2 H2O <=> Carboxylate + Ammonia (R00540, EC 3.5.5.1). Catalysed by nitrilase: BUW96_04600, BUW96_20015, BUW96_20110.

Other genes on the map
BUW96_04885: MFS transporter [K02575]
BUW96_04890: nitrate/nitrite transporter [K02575]
BUW96_14460: nitrate transporter [K15576]
BUW96_14455: nitrate ABC transporter, permease protein [K15577]
BUW96_14450: nitrate ABC transporter ATP-binding protein [K15578; EC 7.3.2.4]

Compounds on the reference map, across all species
Oxygen; CO2; Ammonia; L-Glutamate; Formate; L-Glutamine; Nitrite; Carbamoyl phosphate; Hydroxylamine; Nitrate; HCO3-; Formamide; Nitric oxide; Nitrogen; Nitrile; Nitrous oxide; Cyanate; Carbamate; Hydrazine; Nitroalkane

The pathway described above: Nitrogen metabolism - Achromobacter insolitus
KEGG pathway ais00910
Class: Metabolism > Energy metabolism

The biological process of the nitrogen cycle is a complex interplay among many microorganisms catalyzing different reactions, where nitrogen is found in various oxidation states ranging from +5 in nitrate to -3 in ammonia. The core nitrogen cycle involves four reduction pathways and two oxidation pathways. Nitrogen fixation is the process of reducing atmospheric molecular nitrogen to ammonia, a biologically useful reduced form incorporated into amino acids and other vital compounds. The ability of fixing atmospheric nitrogen by the nitrogenase enzyme complex is present in restricted prokaryotes (diazotrophs). The other reduction pathways are assimilatory nitrate reduction and dissimilatory nitrate reduction both for conversion to ammonia, and denitrification. Denitrification is a respiration in which nitrate or nitrite is reduced as a terminal electron acceptor under low oxygen or anoxic conditions, producing gaseous nitrogen compounds (N2, NO and N2O) to the atmosphere. The two oxidation pathways are nitrification and anaerobic ammonium oxidation (anammox). Nitrification is the oxidation of ammonia (NH3) with oxygen into nitrite followed by the oxidation of nitrite into nitrate. The first step is performed by ammonia-oxidizing microorganisms (e.g., Nitrosomonas and Nitrosococcus) and the second step by nitrite-oxidizing microorganisms (e.g., Nitrobacter). Anammox is a biochemical process of oxidizing ammonium (NH4+) into dinitrogen gas (N2) using nitrite as an electron acceptor. It occurs in the anammoxosome, a membrane bound compartment inside the cytoplasm, of anammox bacteria (e.g., Planctomycetes).

Modules complete in this genome
Dissimilatory nitrate reduction, nitrate => ammonia (M00530)

Related pathways
Arginine biosynthesis; Alanine, aspartate and glutamate metabolism; Cyanoamino acid metabolism; Glyoxylate and dicarboxylate metabolism; Methane metabolism
